Arginine and proline metabolism - Geobacillus thermocatenulatus
KEGG pathway gtm00330
Organism: Geobacillus thermocatenulatus (Prokaryotes > Bacteria > Bacilli > Geobacillus)
Derived from the reference map by orthology, which does not show that the pathway is active here.
Class: Metabolism > Amino acid metabolism

[Polyamine biosynthesis, arginine => agmatine => putrescine => spermidine (module M00133, complete in this genome)]
1. L-Arginine => Agmatine. L-Arginine <=> Agmatine + CO2 (R00566, EC 4.1.1.19). Catalysed by arginine decarboxylase: GT3921_14165.
2. Agmatine => Putrescine. Agmatine + H2O <=> Putrescine + Urea (R01157, EC 3.5.3.11). Catalysed by agmatinase: GT3921_01950.
3. New starting compound: S-Adenosyl-L-methionine => S-Adenosylmethioninamine. S-Adenosyl-L-methionine + H+ <=> S-Adenosylmethioninamine + CO2 (R00178, EC 4.1.1.50). Catalysed by S-adenosylmethionine decarboxylase: GT3921_05800.
4. S-Adenosylmethioninamine + Putrescine => Spermidine. S-Adenosylmethioninamine + Putrescine <=> 5'-Methylthioadenosine + Spermidine (R01920, EC 2.5.1.16). Catalysed by spermidine synthase: GT3921_01945, GT3921_10855.

[Proline metabolism (module M00972, complete in this genome)]
1. L-Ornithine <=> L-Glutamate 5-semialdehyde. L-Ornithine + 2-Oxoglutarate <=> L-Glutamate 5-semialdehyde + L-Glutamate (R00667, EC 2.6.1.13). Catalysed by ornithine--oxo-acid transaminase: GT3921_00465.
2. L-Glutamate 5-semialdehyde <=> (S)-1-Pyrroline-5-carboxylate. L-Glutamate 5-semialdehyde <=> (S)-1-Pyrroline-5-carboxylate + H2O (R03314). Non-enzymatic.
3. (S)-1-Pyrroline-5-carboxylate <=> L-Proline. L-Proline + NAD+ <=> (S)-1-Pyrroline-5-carboxylate + NADH + H+ (R01248, EC 1.5.1.2). Catalysed by pyrroline-5-carboxylate reductase: GT3921_07845. Alternatively: L-Proline + NADP+ <=> (S)-1-Pyrroline-5-carboxylate + NADPH + H+ (R01251, EC 1.5.1.2). Catalysed by pyrroline-5-carboxylate reductase: GT3921_07845.
4. L-Proline => (S)-1-Pyrroline-5-carboxylate. L-Proline + Quinone <=> (S)-1-Pyrroline-5-carboxylate + Hydroquinone (R01253, EC 1.5.5.2). Catalysed by proline dehydrogenase: GT3921_04080.

[Proline biosynthesis, glutamate => proline (module M00015, complete in this genome)]
1. L-Glutamate => L-Glutamyl 5-phosphate. ATP + L-Glutamate <=> ADP + L-Glutamyl 5-phosphate (R00239, EC 2.7.2.11). Catalysed by glutamate 5-kinase: GT3921_09340.
2. L-Glutamyl 5-phosphate => L-Glutamate 5-semialdehyde. L-Glutamate 5-semialdehyde + Orthophosphate + NADP+ <=> L-Glutamyl 5-phosphate + NADPH + H+ (R03313, EC 1.2.1.41). Catalysed by glutamate-5-semialdehyde dehydrogenase: GT3921_09335.
3. L-Glutamate 5-semialdehyde <=> (S)-1-Pyrroline-5-carboxylate. L-Glutamate 5-semialdehyde <=> (S)-1-Pyrroline-5-carboxylate + H2O (R03314). Non-enzymatic.
4. (S)-1-Pyrroline-5-carboxylate <=> L-Proline. Reaction R01251 (GT3921_07845), as in step 3 of module M00972.

[Further reactions]
- N4-Acetylaminobutanal => 4-Acetamidobutanoate. N4-Acetylaminobutanal + NAD+ + H2O <=> 4-Acetamidobutanoate + NADH + H+ (R05050, EC 1.2.1.3). Catalysed by aldehyde dehydrogenase (NAD+): GT3921_00415, GT3921_09390.
- L-Glutamate 5-semialdehyde => L-Glutamate. L-Glutamate 5-semialdehyde + NADP+ + H2O <=> L-Glutamate + NADPH + H+ (R13148, EC 1.2.1.88). Catalysed by 1-pyrroline-5-carboxylate dehydrogenase: GT3921_00470.
- L-Arginine => L-Ornithine. L-Arginine + H2O <=> L-Ornithine + Urea (R00551, EC 3.5.3.1). Catalysed by arginase: GT3921_00545.
- N(omega)-Hydroxyarginine => Nitric oxide. 2 N(omega)-Hydroxyarginine + Reduced flavodoxin + 2 Oxygen <=> 2 L-Citrulline + 2 Nitric oxide + Oxidized flavodoxin + 2 H2O (R11713, EC 1.14.14.47). Catalysed by nitric-oxide synthase, bacterial: GT3921_11065.
- 4-Guanidinobutanamide => 4-Guanidinobutanoate. 4-Guanidinobutanamide + H2O <=> 4-Guanidinobutanoate + Ammonia (R03180, EC 3.5.1.4). Catalysed by amidase: GT3921_08175.
- L-Arginine => N(omega)-Hydroxyarginine. 2 L-Arginine + 2 Reduced flavodoxin + 2 Oxygen <=> 2 N(omega)-Hydroxyarginine + 2 Oxidized flavodoxin + 2 H2O (R11712, EC 1.14.14.47). Catalysed by nitric-oxide synthase, bacterial: GT3921_11065.
- 4-Aminobutyraldehyde => 4-Aminobutanoate. 4-Aminobutyraldehyde + NADP+ + H2O <=> 4-Aminobutanoate + NADPH + H+ (R01986, EC 1.2.1.3). Catalysed by aldehyde dehydrogenase (NAD+): GT3921_00415, GT3921_09390.
- 4-Aminobutyraldehyde => 4-Aminobutanoate. 4-Aminobutyraldehyde + NAD+ + H2O <=> 4-Aminobutanoate + NADH + H+ (R02549, EC 1.2.1.3). Catalysed by aldehyde dehydrogenase (NAD+): GT3921_00415, GT3921_09390.
- L-Glutamate 5-semialdehyde => L-Glutamate. L-Glutamate 5-semialdehyde + NAD+ + H2O <=> L-Glutamate + NADH + H+ (R00245, EC 1.2.1.88). Catalysed by 1-pyrroline-5-carboxylate dehydrogenase: GT3921_00470.
- (S)-1-Pyrroline-5-carboxylate => L-Glutamate. (S)-1-Pyrroline-5-carboxylate + NAD+ + 2 H2O <=> L-Glutamate + NADH + H+ (R00707, EC 1.2.1.88). Catalysed by 1-pyrroline-5-carboxylate dehydrogenase: GT3921_00470.
- L-1-Pyrroline-3-hydroxy-5-carboxylate => Hydroxyproline. Hydroxyproline + NAD+ <=> L-1-Pyrroline-3-hydroxy-5-carboxylate + NADH + H+ (R03291, EC 1.5.1.2). Catalysed by pyrroline-5-carboxylate reductase: GT3921_07845.
- L-1-Pyrroline-3-hydroxy-5-carboxylate => Hydroxyproline. Hydroxyproline + NADP+ <=> L-1-Pyrroline-3-hydroxy-5-carboxylate + NADPH + H+ (R03293, EC 1.5.1.2). Catalysed by pyrroline-5-carboxylate reductase: GT3921_07845.
- L-4-Hydroxyglutamate semialdehyde => L-erythro-4-Hydroxyglutamate. L-erythro-4-Hydroxyglutamate + NADH + H+ <=> L-4-Hydroxyglutamate semialdehyde + NAD+ + H2O (R05051, EC 1.2.1.88). Catalysed by 1-pyrroline-5-carboxylate dehydrogenase: GT3921_00470.
- L-erythro-4-Hydroxyglutamate => (4R)-4-Hydroxy-2-oxoglutarate. L-erythro-4-Hydroxyglutamate + 2-Oxoglutarate <=> (4R)-4-Hydroxy-2-oxoglutarate + L-Glutamate (R05052, EC 2.6.1.1). Catalysed by aspartate aminotransferase: GT3921_08645.
- L-erythro-4-Hydroxyglutamate => (4R)-4-Hydroxy-2-oxoglutarate. D-Aspartate + (4R)-4-Hydroxy-2-oxoglutarate <=> Oxaloacetate + L-erythro-4-Hydroxyglutamate (R05053, EC 2.6.1.21). Catalysed by D-alanine transaminase: GT3921_16215.
- L-1-Pyrroline-3-hydroxy-5-carboxylate => L-erythro-4-Hydroxyglutamate. L-1-Pyrroline-3-hydroxy-5-carboxylate + NAD+ + 2 H2O <=> L-erythro-4-Hydroxyglutamate + NADH + H+ (R04444, EC 1.2.1.88). Catalysed by 1-pyrroline-5-carboxylate dehydrogenase: GT3921_00470.
- L-1-Pyrroline-3-hydroxy-5-carboxylate => L-erythro-4-Hydroxyglutamate. L-1-Pyrroline-3-hydroxy-5-carboxylate + NADP+ + 2 H2O <=> L-erythro-4-Hydroxyglutamate + NADPH + H+ (R04445, EC 1.2.1.88). Catalysed by 1-pyrroline-5-carboxylate dehydrogenase: GT3921_00470.

[Other genes on the map]
- GT3921_18045: amine oxidase [K03334; EC 1.4.3.2]

[Modules complete in this genome]
- Polyamine biosynthesis, arginine => agmatine => putrescine => spermidine (M00133)
- Proline biosynthesis, glutamate => proline (M00015)
- Proline degradation, proline => glutamate (M00970)
- Proline metabolism (M00972)
